L-ascorbate biosynthesis in Cannabis sativa

Class: Cofactor biosynthesis. Proteins placed by automatic annotation (unreviewed entries).

Member: L-gulonolactone oxidase (EC 1.1.3.8). Genes: G4B88_002763 (A0A7J6EPQ5), G4B88_013782 (A0A7J6F771), G4B88_013784 (A0A7J6I0C0), G4B88_013781 (A0A7J6I2U7), LOC115699356 (A0A803NME7), evm.TU.02.1480 (A0A803NTT4), LOC115704776 (A0A803NTT7), evm.TU.02.1488 (A0A803NTU3), evm.TU.02.1491 (A0A803NTU7)
  L-gulono-1,4-lactone + O2 = L-ascorbate + H2O2 + H(+) [RHEA:32363]
Other members. Genes: G4B88_026519 (A0A7J6GQK8), evm.TU.03.1980 (A0A803P7F2), evm.TU.03.1973 (A0AB40E5J9)
